Organism: Quercus lobata
Source: MapMan bin assignment (PLAZA 5.0)

Genes assigned to this bin (1):
- QL07p003748

MapMan bin: Chromatin organisation > nucleosome remodeling > INO80 chromatin remodeling complex > ATPase component Ino80
Identifier: 12.4.3.1
Parent bin: Chromatin organisation > nucleosome remodeling > INO80 chromatin remodeling complex
